Organism: Schrenkiella parvula
Source: MapMan bin assignment (PLAZA 5.0)

Genes assigned to this bin (2):
- Sp2g16370
- Sp7g01100

MapMan bin: Cellular respiration > oxidative phosphorylation > cytochrome c reductase complex > component cytochrome c1
Identifier: 2.4.3.2
Parent bin: Cellular respiration > oxidative phosphorylation > cytochrome c reductase complex
